A KEGG organism pathway
Organism: Mycobacterium shigaense (Prokaryotes > Bacteria > Actinomycetota > Mycobacterium)
Projected from a reference pathway through KEGG orthologs, so not all of it need apply to this organism.

Reactions:
- Chorismate <=> Isochorismate (R01717, EC 5.4.4.2). Catalysed by isochorismate synthase: entC (MSG_01258).
- 2,3-Dihydroxybenzoate => Enterochelin. 6 ATP + 3 2,3-Dihydroxybenzoate + 3 L-Serine <=> Enterochelin + 6 AMP + 6 Diphosphate (R07644, EC 6.3.2.14). Catalysed by enterobactin synthetase component D / holo-[acyl-carrier protein] synthase: pptT (MSG_01737).
- Isochorismate => Salicylate. Isochorismate <=> Salicylate + Pyruvate (R06602, EC 4.2.99.21). Catalysed by salicylate synthetase: mbtI (MSG_03385).

Other genes on the map:
- mbtG (MSG_03373): L-lysine N6-monooxygenase MbtG [K04793]
- MSG_03374: non-ribosomal peptide synthetase [K04792]
- MSG_03375: non-ribosomal peptide synthetase [K04789]
- mbtD (MSG_03376): polyketide synthase [K04791]
- MSG_03377: polyketide synthase [K04790]
- mbtB (MSG_03379): phenyloxazoline synthase MbtB [K04788]
- mbtA (MSG_03380): 2,3-dihydroxybenzoate-AMP ligase [K04787; EC 6.3.2.-]

Compounds on the reference map, across all species:
Citrate; 2,3-Dihydroxybenzoate; 3,4-Dihydroxybenzoate; Chorismate; Spermidine; Salicylate; Isochorismate; 3-Dehydroshikimate; (2S,3S)-2,3-Dihydro-2,3-dihydroxybenzoate; Enterochelin; Vibriobactin; Pyochelin; Yersiniabactin; Mycobactin S; Corynebactin; Myxochelin A; Myxochelin B; 3,4-Dihydroxybenzoyl-[aryl-carrier protein]; (3,4-Dihydroxybenzoyl)adenylate; N-Citryl-spermidine; N1-(3,4-Dihydroxybenzoyl)-N8-citryl spermidine; N8,N'8-Citryl-bis(spermidine); N1-(3,4-Dihydroxybenzoyl)-N8,N'8-citryl-bis(spermidine); Petrobactin

Name of this pathway: Biosynthesis of siderophore group nonribosomal peptides - Mycobacterium shigaense
KEGG pathway mshg01053
Class: Metabolism > Metabolism of terpenoids and polyketides

Related pathways:
- Phenylalanine, tyrosine and tryptophan biosynthesis
